Alternate Carbon Metabolism in Photobacterium sanctipauli A 394
Subsystem of EMBL GEMs Photobacterium sanctipauli A 394, a genome-scale metabolic model of Photobacterium sanctipauli A 394. It holds 117 reactions and 115 genes.
The model file names no subsystems; reactions are grouped by the subsystem or pathway that their identifiers have in BiGG, VMH, KEGG or MetaCyc, so a group may be only a fragment of its pathway.

1. 2hh24dd hydratase (2HH24DDH1)
   H2O + 2-Hydroxyhepta-2-4-dienedioate -> 2,4-Dihydroxyhept-2-enedioate  (cytosol)
   Genes: WP_036817908.1

2. 2,4-dihydroxyhept-2-ene-1,7-dioic acid aldolase (DHEDAA), EC 4.1.2.52
   2,4-Dihydroxyhept-2-enedioate -> Pyruvate + Succinic semialdehyde  (cytosol)

3. 2-dehydro-3-deoxy-6-phosphogalactonate aldolase (DDPGALA), EC 4.1.2.55
   2-Dehydro-3-deoxy-D-galactonate 6-phosphate <-> Glyceraldehyde 3-phosphate + Pyruvate  (cytosol)
   Genes: WP_036820422.1

4. Tagatose-bisphosphate aldolase (TGBPA), EC 4.1.2.40
   D-Tagatose 1,6-biphosphate <-> Dihydroxyacetone phosphate + Glyceraldehyde 3-phosphate  (cytosol)
   Genes: WP_036821384.1 and WP_036827647.1

5. L-fuculose 1-phosphate aldolase (FCLPA), EC 4.1.2.17
   L-Fuculose 1-phosphate <-> Dihydroxyacetone phosphate + L-Lactaldehyde  (cytosol)
   Genes: WP_036816502.1 or WP_036822500.1

6. Lactaldehyde dehydrogenase (LCADi), EC 1.2.1.22
   H2O + L-Lactaldehyde + NAD+ -> 2 H+ + L-Lactate + NADH  (cytosol)
   Genes: WP_036816811.1 or WP_036819234.1

7. Lacaldehyde reductase (S-propane-1,2-diol forming) (LCARS), EC 1.1.1.77
   H+ + L-Lactaldehyde + NADH <-> (S)-Propane-1,2-diol + NAD+  (cytosol)
   Genes: WP_036820082.1

8. Methylisocitrate lyase (MCITL2), EC 4.1.3.30
   Methylisocitrate <-> Pyruvate + Succinate  (cytosol)
   Genes: WP_036825209.1

9. 3-oxoacid CoA-transferase (Succinyl-CoA: 3-methylbutanoate) (OCOAT2r)
   Succinyl-CoA + 3-Methylbutanoic acid <-> Succinate + Isovaleryl-CoA  (cytosol)
   Genes: WP_036825849.1

10. 4-methyl-2-oxopentaoate dehydrogenase (ferredoxin) (VOR1b)
   4-Methyl-2-oxopentanoate + CoA + Ferredoxin (oxidized form 4:2) <-> CO2 + H+ + Isovaleryl-CoA + Ferredoxin (reduced form 4:2)  (cytosol)

11. Arabinose-5-phosphate isomerase (A5PISO), EC 5.3.1.13
   D-Ribulose 5-phosphate <-> D-Arabinose 5-phosphate  (cytosol)
   Genes: WP_036820235.1

12. Alpha-amylase (AAMYL)
   1,4-alpha-D-glucan -> Maltohexaose  (cytosol)
   Genes: WP_036828292.1

13. Amylomaltase (maltohexaose) (AMALT4), EC 2.4.1.25
   Maltose + Maltohexaose -> D-Glucose + Maltoheptaose  (cytosol)
   Genes: WP_036822862.1

14. Maltodextrin glucosidase (maltoheptaose) (MLTG5), EC 3.2.1.20
   H2O + Maltoheptaose -> D-Glucose + Maltohexaose  (cytosol)
   Genes: WP_036820106.1 or WP_081878860.1 or WP_081878933.1

15. Maltodextrin glucosidase (maltohexaose) (MLTG4), EC 3.2.1.20
   H2O + Maltohexaose -> D-Glucose + Maltopentaose  (cytosol)
   Genes: WP_036820106.1 or WP_081878860.1 or WP_081878933.1

16. Amylomaltase (maltopentaose) (AMALT3), EC 2.4.1.25
   Maltose + Maltopentaose -> D-Glucose + Maltohexaose  (cytosol)
   Genes: WP_036822862.1

17. Maltodextrin glucosidase (maltopentaose) (MLTG3), EC 3.2.1.74
   H2O + Maltopentaose -> D-Glucose + Maltotetraose  (cytosol)
   Genes: WP_036820106.1 or WP_081878860.1 or WP_081878933.1

18. Amylomaltase (maltotetraose) (AMALT2), EC 2.4.1.25
   Maltose + Maltotetraose -> D-Glucose + Maltopentaose  (cytosol)
   Genes: WP_036822862.1

19. Maltodextrin glucosidase (maltotetraose) (MLTG2)
   H2O + Maltotetraose -> D-Glucose + Maltotriose  (cytosol)
   Genes: WP_036820106.1 or WP_036823969.1 or WP_081878860.1 or WP_081878933.1

20. Amylomaltase (maltotriose) (AMALT1), EC 2.4.1.25
   Maltose + Maltotriose -> D-Glucose + Maltotetraose  (cytosol)
   Genes: WP_036822862.1

21. Maltodextrin glucosidase (maltotriose) (MLTG1), EC 3.2.1.20
   H2O + Maltotriose -> D-Glucose + Maltose  (cytosol)
   Genes: WP_036820106.1 or WP_036823969.1 or WP_081878860.1 or WP_081878933.1

22. Maltose trehalose isomerase (MTI), EC 5.4.99.16
   Trehalose <-> Maltose  (cytosol)
   Genes: WP_036823894.1

23. Alpha-amylase (periplasm) (AAMYLpp)
   1,4-alpha-D-glucan -> Maltohexaose  (periplasm)
   Genes: WP_081879080.1

24. Arbutin 6-phosphate glucohydrolase (AB6PGH), EC 3.2.1.86
   Arbutin 6-phosphate + H2O -> D-Glucose 6-phosphate + Hydroquinone  (cytosol)
   Genes: WP_036817961.1

25. Phosphoglucomutase (PGMT), EC 5.4.2.5
   D-Glucose 1-phosphate <-> D-Glucose 6-phosphate  (cytosol)
   Genes: WP_036818046.1 or WP_036823138.1 or WP_036826374.1

26. N-acetylmuramate 6-phosphate hydrolase (ACM6PH), EC 4.2.1.126
   N-acetylmuramate 6-phosphate + H2O -> N-Acetyl-D-glucosamine 6-phosphate + D-Lactate  (cytosol)
   Genes: WP_036826406.1

27. N-acetylglucosamine-6-phosphate deacetylase (AGDC), EC 3.5.1.25
   N-Acetyl-D-glucosamine 6-phosphate + H2O -> Acetate + D-Glucosamine 6-phosphate  (cytosol)
   Genes: WP_036819628.1 or WP_036829004.1

28. Glucosamine-6-phosphate deaminase (G6PDA), EC 3.5.99.6
   D-Glucosamine 6-phosphate + H2O -> D-Fructose 6-phosphate + Ammonium  (cytosol)
   Genes: WP_036829002.1

29. D-fructose 6-phosphate phosphatase (F6PP)
   D-Fructose 6-phosphate + H2O -> D-Fructose + Phosphate  (cytosol)
   Genes: WP_036820728.1

30. Hexokinase (D-fructose:ATP) (HEX7), EC 2.7.1.4
   ATP + D-Fructose -> ADP + D-Fructose 6-phosphate + H+  (cytosol)
   Genes: WP_036816960.1 or WP_036822938.1 or WP_036823892.1

31. Mannitol-1-phosphate 5-dehydrogenase (M1PD), EC 1.1.1.17
   D-Mannitol 1-phosphate + NAD+ <-> D-Fructose 6-phosphate + H+ + NADH  (cytosol)
   Genes: WP_036827402.1

32. Mannose-6-phosphate isomerase (MAN6PI), EC 5.3.1.8
   D-Mannose 6-phosphate <-> D-Fructose 6-phosphate  (cytosol)
   Genes: WP_036818955.1 or WP_036819141.1

33. N-acetylmannosamine 6-phosphate epimerase (AMANAPEr), EC 5.1.3.9
   N-Acetyl-D-mannosamine 6-phosphate <-> N-Acetyl-D-glucosamine 6-phosphate  (cytosol)
   Genes: WP_036823661.1

34. N-Acetylneuraminate lyase (ACNML), EC 4.1.3.3
   N-Acetylneuraminate -> N-Acetyl-D-mannosamine + Pyruvate  (cytosol)
   Genes: WP_036823652.1

35. N-acetyl-D-mannosamine kinase (AMANK), EC 2.7.1.60
   N-Acetyl-D-mannosamine + ATP -> N-Acetyl-D-mannosamine 6-phosphate + ADP + H+  (cytosol)

36. Alcohol dehydrogenase (methanol) (ALCD1), EC 1.1.1.244
   Methanol + NAD+ <-> Formaldehyde + H+ + NADH  (cytosol)
   Genes: WP_036821647.1

37. Alcohol dehydrogenase (glycerol) (ALCD19), EC 1.1.1.72
   D-Glyceraldehyde + H+ + NADH <-> Glycerol + NAD+  (cytosol)
   Genes: WP_036824540.1

38. Glycerol kinase (GLYK), EC 2.7.1.30
   ATP + Glycerol -> ADP + Glycerol 3-phosphate + H+  (cytosol)
   Genes: WP_036822375.1

39. Glycerol-3-phosphatase (G3PT), EC 3.1.3.21
   Glycerol 3-phosphate + H2O -> Glycerol + Phosphate  (cytosol)
   Genes: WP_036820728.1

40. Aldehyde dehydrogenase (butanal, NAD) (ALDD4)
   Butanal + H2O + NAD+ -> Butyrate (n-C4:0) + 2 H+ + NADH  (cytosol)
   Genes: WP_036819234.1

41. Acetyl-CoA:butyrate-CoA transferase (BUTCT), EC 2.8.3.8
   Acetyl-CoA + Butyrate (n-C4:0) -> Acetate + Butanoyl-CoA  (cytosol)
   Genes: WP_036818031.1 and WP_036818034.1

42. Allantoate amidohydrolase (ALLTAMH), EC 3.5.3.9
   Allantoate + 2 H+ + 2 H2O -> CO2 + 2 Ammonium + (-)-Ureidoglycolate  (cytosol)
   Genes: WP_036822183.1 or WP_036826529.1

43. L-fucose isomerase (ARABDI), EC 5.3.1.3
   D Arabinose <-> D-Ribulose  (cytosol)
   Genes: WP_036832419.1

44. Arginine deiminase (ARGDr), EC 3.5.3.6
   L-Arginine + H2O -> L-Citrulline + Ammonium  (cytosol)
   Genes: WP_036827578.1

45. 6-phospho-beta-glucosidase (BGLA1)
   H2O + 6pgg c -> D-Glucose 6-phosphate + D-Glucose  (cytosol)
   Genes: WP_036817961.1

46. 3,5-cyclic-nucleotide phosphodiesterase (CDGUNPD)
   H2O + Cyclic diguanosine monophosphate -> H+ + 5-Phosphoguanylyl(3->5)guanosine  (cytosol)
   Genes: WP_036823330.1 or WP_036823706.1 or WP_036824613.1 or WP_036824716.1 or WP_036825840.1 or WP_036830839.1 or WP_036831768.1 or WP_051901954.1

47. Cytidine hydrolase (CYTDH), EC 3.2.2.8
   Cytidine + H2O -> Cytosine + D-Ribose  (cytosol)
   Genes: WP_036815855.1 or WP_036829325.1

48. Ribokinase (RBK), EC 2.7.1.15
   ATP + D-Ribose -> ADP + H+ + Alpha-D-Ribose 5-phosphate  (cytosol)
   Genes: WP_036832629.1

49. Phosphopentomutase (PPM), EC 5.4.2, 5.4.2.2, 5.4.2.7
   Alpha-D-Ribose 1-phosphate <-> Alpha-D-Ribose 5-phosphate  (cytosol)
   Genes: WP_036826374.1 or WP_036831290.1 or WP_036832506.1

50. Ribose 5-phosphate phosphatase (R5PP)
   H2O + Alpha-D-Ribose 5-phosphate -> Phosphate + D-Ribose  (cytosol)
   Genes: WP_036820728.1

51. 2,3-diaminopropionate amonnia lyase (DAPAL), EC 4.3.1.15
   2,3-diaminopropionate + H2O -> 2 Ammonium + Pyruvate  (cytosol)
   Genes: WP_036831229.1

52. Diacetylchitobiose-6-phosphate hydrolase (DC6PH)
   Diacetylchitobiose-6-phosphate + H2O -> N-Acetyl-D-glucosamine + N-Acetyl-D-glucosamine 6-phosphate  (cytosol)

53. Deoxyribokinase (DRBK), EC 2.7.1.15
   ATP + Deoxyribose -> 2-Deoxy-D-ribose 5-phosphate + ADP + H+  (cytosol)
   Genes: WP_036826431.1

54. Deoxyribose-phosphate aldolase (DRPA), EC 4.1.2.4
   2-Deoxy-D-ribose 5-phosphate -> Acetaldehyde + Glyceraldehyde 3-phosphate  (cytosol)
   Genes: WP_036831297.1

55. Aldehyde dehydrogenase (acetaldehyde, NAD) (ALDD2x), EC 1.2.1.5
   Acetaldehyde + H2O + NAD+ -> Acetate + 2 H+ + NADH  (cytosol)
   Genes: WP_036819234.1 or WP_036819396.1

56. Phosphopentomutase 2 (deoxyribose) (PPM2), EC 5.4.2.7
   2-Deoxy-D-ribose 1-phosphate <-> 2-Deoxy-D-ribose 5-phosphate  (cytosol)
   Genes: WP_036831290.1

57. L-fucose isomerase (FCI), EC 5.3.1.3
   L-Fucose <-> L-fuculose  (cytosol)

58. L-fuculokinase (FCLK), EC 2.7.1.51
   ATP + L-fuculose -> ADP + L-Fuculose 1-phosphate + H+  (cytosol)
   Genes: WP_036822497.1

59. Beta-fructofuranosidase (FFSD), EC 3.2.1.26
   H2O + Sucrose 6-phosphate -> D-Fructose + D-Glucose 6-phosphate  (cytosol)

60. Fructose-1-phosphate kinase (FRUK), EC 2.7.1.56
   ATP + D-Fructose 1-phosphate -> ADP + D-Fructose 1,6-bisphosphate + H+  (cytosol)
   Genes: WP_036817888.1

61. Glycerol-2-phosphate phosphatase (G2PP), EC 3.1.3.19
   Glycerol 2-phosphate + H2O -> Glycerol + Phosphate  (cytosol)
   Genes: WP_036824698.1

62. Galactarate dehydratase (GALCTD), EC 4.2.1.42
   D-Galactarate -> 5-Dehydro-4-deoxy-D-glucarate + H2O  (cytosol)

63. 5-dehydro-4-deoxyglucarate aldolase (GLCRAL), EC 4.1.2.20
   5-Dehydro-4-deoxy-D-glucarate -> 2-Hydroxy-3-oxopropanoate + Pyruvate  (cytosol)
   Genes: WP_036832589.1

64. Hydroxypyruvate isomerase (HPYRI), EC 5.3.1.22
   Hydroxypyruvate <-> 2-Hydroxy-3-oxopropanoate  (cytosol)
   Genes: WP_036820213.1

65. Tartronate semialdehyde reductase (TRSARr), EC 1.1.1.60
   2-Hydroxy-3-oxopropanoate + H+ + NADH <-> (R)-Glycerate + NAD+  (cytosol)
   Genes: WP_036817594.1 or WP_036827933.1 or WP_081878815.1

66. Galactonate dehydratase (GALCTND), EC 4.2.1.6
   D-Galactonate -> 2-Dehydro-3-deoxy-D-galactonate + H2O  (cytosol)
   Genes: WP_036820422.1 or WP_036827001.1

67. 2-dehydro-3-deoxygalactonokinase (DDGALK), EC 2.7.1.58
   2-Dehydro-3-deoxy-D-galactonate + ATP -> 2-Dehydro-3-deoxy-D-galactonate 6-phosphate + ADP + H+  (cytosol)
   Genes: WP_036820419.1

68. Aldose-1-epimerase (GALM2pp), EC 5.1.3.3
   Beta D-Galactose -> D-Galactose  (periplasm)
   Genes: WP_036817601.1 or WP_036823458.1

69. A-galactosidase (melibiose) (GALS3), EC 3.2.1.22
   H2O + Melibiose -> D-Galactose + D-Glucose  (cytosol)
   Genes: WP_036823035.1 or WP_036827982.1 or WP_036828466.1 or WP_081878860.1

70. Galactokinase (GALKr), EC 2.7.1.6
   ATP + D-Galactose <-> ADP + Alpha-D-Galactose 1-phosphate + H+  (cytosol)
   Genes: WP_036823456.1

71. UDPglucose--hexose-1-phosphate uridylyltransferase (UGLT), EC 2.7.7.12
   Alpha-D-Galactose 1-phosphate + UDPglucose <-> D-Glucose 1-phosphate + UDPgalactose  (cytosol)
   Genes: WP_036825659.1

72. UDPglucose 4-epimerase (UDPG4E), EC 5.1.3.2
   UDPglucose <-> UDPgalactose  (cytosol)
   Genes: WP_036823688.1 or WP_036825656.1 or WP_081878958.1

73. Gluconokinase (GNK), EC 2.7.1.12
   ATP + D-Gluconate -> 6-Phospho-D-gluconate + ADP + H+  (cytosol)
   Genes: WP_036819325.1

74. Glucuronate isomerase (D-glucuronate) (GUI1), EC 5.3.1.12
   D-Glucuronate <-> D-Fructuronate  (cytosol)
   Genes: WP_036826613.1

75. Mannonate oxidoreductase (MANAO), EC 1.1.1.57
   D-Mannonate + NAD+ <-> D-Fructuronate + H+ + NADH  (cytosol)

76. Glucuronate isomerase (D-galacturonate) (GUI2), EC 5.3.1.12
   D-Galacturonate <-> D-Tagaturonate  (cytosol)
   Genes: WP_036826613.1

77. Hydroxypyruvate reductase (NADH) (HPYRRx), EC 1.1.1.81
   H+ + Hydroxypyruvate + NADH -> (R)-Glycerate + NAD+  (cytosol)
   Genes: WP_036819164.1

78. Ketoinositol reductase (INOSR)
   Myo-Inositol + NADP+ <-> H+ + NADPH + 2-Inosose  (cytosol)
   Genes: WP_036817988.1

79. B-galactosidase (LACZ), EC 3.2.1.23
   H2O + Lactose -> D-Galactose + D-Glucose  (cytosol)
   Genes: WP_036823811.1

80. B-galactosidase (LACZpp), EC 3.2.1.23
   H2O + Lactose -> D-Galactose + D-Glucose  (periplasm)
   Genes: WP_036826307.1

81. 2-O-alpha-mannosyl-6-phosphate-D-glycerate hydrolase (MANPGH), EC 3.2.1.170
   H2O + 2(alpha-D-Mannosyl-6-phosphate)-D-glycerate -> (R)-Glycerate + D-Mannose 6-phosphate  (cytosol)
   Genes: WP_036821570.1

82. Mannose 6-phosphate phosphatase (MN6PP)
   H2O + D-Mannose 6-phosphate -> D-Mannose + Phosphate  (cytosol)
   Genes: WP_036820728.1

83. Hexokinase (D-mannose:ATP) (HEX4), EC 2.7.1.7
   ATP + D-Mannose -> ADP + H+ + D-Mannose 6-phosphate  (cytosol)
   Genes: WP_036816960.1

84. Phosphomannomutase (PMANM), EC 5.4.2.8
   D-Mannose 1-phosphate <-> D-Mannose 6-phosphate  (cytosol)
   Genes: WP_036826374.1 or WP_036832506.1 or WP_051902124.1

85. D-mannonate hydrolyase (MNNH), EC 4.2.1.8
   D-Mannonate -> 2-Dehydro-3-deoxy-D-gluconate + H2O  (cytosol)
   Genes: WP_036826437.1 or WP_036830509.1

86. 2-dehydro-3-deoxygluconokinase (DDGLK), EC 2.7.1.45
   2-Dehydro-3-deoxy-D-gluconate + ATP -> 2-Dehydro-3-deoxy-D-gluconate 6-phosphate + ADP + H+  (cytosol)
   Genes: WP_036818269.1 or WP_036831816.1

87. 2-Oxobutanoate formate lyase (OBTFL), EC 2.3.1.54
   2-Oxobutanoate + CoA -> Formate + Propanoyl-CoA  (cytosol)
   Genes: WP_036818806.1 or WP_036828280.1 or (WP_036818806.1 and WP_036828323.1) or (WP_036818806.1 and WP_036828280.1 and WP_036828323.1)

88. 2-methylcitrate synthase (MCITS), EC 2.3.3.5
   H2O + Oxaloacetate + Propanoyl-CoA -> 2-Methylcitrate + CoA + H+  (cytosol)
   Genes: WP_051902366.1

89. 2-methylcitrate dehydratase (MCITD), EC 4.2.1.79
   2-Methylcitrate -> Cis-2-Methylaconitate + H2O  (cytosol)

90. 2-methylisocitrate dehydratase (MICITDr), EC 4.2.1.99
   Cis-2-Methylaconitate + H2O <-> Methylisocitrate  (cytosol)
   Genes: WP_036825207.1 or WP_036832796.1

91. Phosphate acetyltransferase (PTA2), EC 2.3.1.8
   Phosphate + Propanoyl-CoA -> CoA + Propanoyl phosphate  (cytosol)
   Genes: WP_036820385.1 or WP_036823566.1

92. Propionate kinase (PPAKr), EC 2.7.2.15
   ADP + Propanoyl phosphate <-> ATP + Propionate (n-C3:0)  (cytosol)

93. Acetate-CoA ligase (ADP-forming) (ACCOAL), EC 6.2.1.13
   ATP + CoA + Propionate (n-C3:0) -> ADP + Phosphate + Propanoyl-CoA  (cytosol)
   Genes: WP_036831660.1

94. Phenylacetate-CoA ligase (PACCOAL), EC 6.2.1.30
   ATP + CoA + Phenylacetic acid -> AMP + Phenylacetyl-CoA + Diphosphate  (cytosol)
   Genes: WP_036821831.1

95. Ring 1,2-phenylacetyl-CoA epoxidase (NADPH) (PACCOAE)
   H+ + NADPH + O2 + Phenylacetyl-CoA -> H2O + NADP+ + Ring 1,2-epoxyphenylacetyl-CoA  (cytosol)

96. Ring 1,2-epoxyphenylacetyl-CoA isomerase (oxepin-CoA forming) (REPHACCOAI)
   Ring 1,2-epoxyphenylacetyl-CoA <-> 2-oxepin-2(3H)-ylideneacetyl-CoA  (cytosol)
   Genes: WP_036816872.1

97. Oxepin-CoA hydrolase/ 3-oxo-5,6-dehydrosuberyl-CoA semialdehyde dehydrogenase (NADP+) (OXCOAHDH)
   2-oxepin-2(3H)-ylideneacetyl-CoA + 2 H2O + NADP+ -> 3-oxo-5,6-dehydrosuberyl-CoA + 2 H+ + NADPH  (cytosol)

98. 3-oxo-5,6-dehydrosuberyl-CoA thiolase (OXDHCOAT), EC 2.3.1.223
   3-oxo-5,6-dehydrosuberyl-CoA + CoA -> 2,3-dehydroadipyl-CoA + Acetyl-CoA  (cytosol)

99. 2,3-dehydroadipyl-CoA hydratase (DHACOAH), EC 4.2.1.17
   2,3-dehydroadipyl-CoA + H2O <-> (3S)-3-Hydroxyadipyl-CoA  (cytosol)
   Genes: WP_036818987.1 or WP_036822317.1 or WP_036829691.1

100. 3-hydroxyadipyl-CoA dehydrogenase (NAD+) (HADPCOADH3), EC 1.1.1.35
   (3S)-3-Hydroxyadipyl-CoA + NAD+ <-> H+ + NADH + 3-Oxoadipyl-CoA  (cytosol)

101. Acetyl-CoA:acetoacetyl-CoA transferase (ACACCT), EC 2.8.3.8
   Acetoacetate + Acetyl-CoA -> Acetoacetyl-CoA + Acetate  (cytosol)
   Genes: WP_036818031.1 and WP_036818034.1

102. Acetyl-CoA:hexanoate-CoA transferase (HXCT), EC 2.8.3.8
   Acetyl-CoA + Hexanoate (n-C6:0) -> Acetate + Hexanoyl-CoA (n-C6:0CoA)  (cytosol)
   Genes: WP_036818031.1 and WP_036818034.1

103. Phosphofructokinase (PFK_2), EC 2.7.1.56
   ATP + D-Tagatose 6-phosphate -> ADP + H+ + D-Tagatose 1,6-biphosphate  (cytosol)
   Genes: WP_036817888.1 or WP_036827848.1

104. Phosphoglycolate phosphatase (PGLYCP), EC 3.1.3.18
   2-Phosphoglycolate + H2O -> Glycolate + Phosphate  (cytosol)
   Genes: WP_036823217.1 or WP_036828617.1

105. Glycolate oxidase (GLYCTO2)
   Glycolate + Ubiquinone-8 -> Glyoxylate + Ubiquinol-8  (cytosol)
   Genes: WP_036823900.1

106. Glycolate oxidase (GLYCTO3)
   Glycolate + Menaquinone 8 -> Glyoxylate + Menaquinol 8  (cytosol)
   Genes: WP_036823900.1

107. Glycolate oxidase (GLYCTO4)
   2-Demethylmenaquinone 8 + Glycolate -> 2-Demethylmenaquinol 8 + Glyoxylate  (cytosol)
   Genes: WP_036823900.1

108. Sucrose hydrolyzing enzyme (SUCR), EC 3.2.1.48
   H2O + Sucrose -> D-Fructose + D-Glucose  (cytosol)
   Genes: WP_036820106.1

109. Trehalose-6-phosphate hydrolase (TRE6PH), EC 3.2.1.93
   H2O + Alpha,alpha'-Trehalose 6-phosphate -> D-Glucose 6-phosphate + D-Glucose  (cytosol)
   Genes: WP_036818587.1 or WP_036820106.1

110. UDP-N-acetyl-D-galactosamine pyrophosphohydrolase (periplasm) (UACGALPpp), EC 3.6.1.45
   H2O + UDP-N-acetyl-D-galactosamine -> N-Acetyl-D-galactosamine 1-phosphate + 2 H+ + UMP  (periplasm)
   Genes: WP_036819260.1

111. UDP-N-acetyl-D-glucosamine pyrophosphohydrolase (periplasm) (UACGAMPpp), EC 3.6.1.45
   H2O + UDP-N-acetyl-D-glucosamine -> N-Acetyl-D-glucosamine 1-phosphate + 2 H+ + UMP  (periplasm)
   Genes: WP_036819260.1

112. UDPgalactose pyrophosphohydrolase (UDPGALPpp), EC 3.6.1.45
   H2O + UDPgalactose -> Alpha-D-Galactose 1-phosphate + 2 H+ + UMP  (periplasm)
   Genes: WP_036819260.1

113. UDPglucose pyrophosphohydrolase (UDPGPpp), EC 3.6.1.9
   H2O + UDPglucose -> D-Glucose 1-phosphate + 2 H+ + UMP  (periplasm)
   Genes: WP_036819260.1

114. UDP-D-glucuronate pyrophosphohydrolase (periplasm) (UGLCURPpp)
   H2O + UDP-D-glucuronate -> D-Glucuronate 1-phosphate + 2 H+ + UMP  (periplasm)
   Genes: WP_036819260.1

115. Uridine hydrolase (URIH), EC 3.2.2.3
   H2O + Uridine -> D-Ribose + Uracil  (cytosol)
   Genes: WP_036815855.1 or WP_036829325.1

116. Xylose isomerase (XYLI1), EC 5.3.1.5
   D-Xylose <-> D-Xylulose  (cytosol)

117. Xylulokinase (XYLK), EC 2.7.1.17
   ATP + D-Xylulose -> ADP + H+ + D-Xylulose 5-phosphate  (cytosol)

Genes: WP_036817908.1, WP_036820235.1, WP_036828292.1, WP_081879080.1, WP_036817961.1, WP_036818031.1, WP_036818034.1, WP_036831660.1, WP_036826406.1, WP_036823652.1, WP_036819628.1, WP_036829004.1, WP_036821647.1, WP_036824540.1, WP_036819234.1, WP_036819396.1, WP_036822183.1, WP_036826529.1, WP_036822862.1, WP_036823661.1, WP_036832419.1, WP_036827578.1, WP_036823330.1, WP_036823706.1, WP_036824613.1, WP_036824716.1, WP_036825840.1, WP_036830839.1, WP_036831768.1, WP_051901954.1, WP_036815855.1, WP_036829325.1, WP_036831229.1, WP_036820419.1, WP_036818269.1, WP_036831816.1, WP_036820422.1, WP_036818987.1, WP_036822317.1, WP_036829691.1, WP_036826431.1, WP_036831297.1, WP_036820728.1, WP_036822497.1, WP_036816502.1, WP_036822500.1, WP_036817888.1, WP_036824698.1, WP_036829002.1, WP_036827001.1, WP_036823456.1, WP_036817601.1, WP_036823458.1, WP_036823035.1, WP_036827982.1, WP_036828466.1, WP_081878860.1, WP_036832589.1, WP_036823900.1, WP_036822375.1, WP_036819325.1, WP_036826613.1, WP_036816960.1, WP_036822938.1, WP_036823892.1, WP_036820213.1, WP_036819164.1, WP_036817988.1, WP_036823811.1, WP_036826307.1, WP_036816811.1, WP_036820082.1, WP_036827402.1, WP_036818955.1, WP_036819141.1, WP_036821570.1, WP_036825209.1, WP_051902366.1, WP_036825207.1, WP_036832796.1, WP_036820106.1, WP_036823969.1, WP_081878933.1, WP_036826437.1, WP_036830509.1, WP_036823894.1, WP_036818806.1, WP_036828280.1, WP_036828323.1, WP_036825849.1, WP_036821831.1, WP_036827848.1, WP_036823217.1, WP_036828617.1, WP_036818046.1, WP_036823138.1, WP_036826374.1, WP_036832506.1, WP_051902124.1, WP_036831290.1, WP_036820385.1, WP_036823566.1, WP_036832629.1, WP_036816872.1, WP_036821384.1, WP_036827647.1, WP_036818587.1, WP_036817594.1, WP_036827933.1, WP_081878815.1, WP_036819260.1, WP_036823688.1, WP_036825656.1, WP_081878958.1, WP_036825659.1